Organism: Coniochaeta pulveracea. Proteins placed by automatic annotation (unreviewed entries).

Sub-pathway: L-valine from pyruvate
Step 1 of 4: acetolactate synthase (EC 2.2.1.6). Genes: ILV2 (DL546_005040, A0A420YI53)
  2 pyruvate + H(+) = (2S)-2-acetolactate + CO2 [RHEA:25249]
Step 3 of 4: dihydroxy-acid dehydratase (EC 4.2.1.9). Genes: DL546_003228 (A0A420Y8M5)
  (2R)-2,3-dihydroxy-3-methylbutanoate = 3-methyl-2-oxobutanoate + H2O [RHEA:24809]
  (2R,3R)-2,3-dihydroxy-3-methylpentanoate = (S)-3-methyl-2-oxopentanoate + H2O [RHEA:27694]
Step 3 of 4: dihydroxy-acid dehydratase (EC 4.2.1.9). Genes: DL546_002800 (A0A420Y229), DL546_003228 (A0A420Y8B9)
  (2R,3R)-2,3-dihydroxy-3-methylpentanoate = (S)-3-methyl-2-oxopentanoate + H2O [RHEA:27694]
  (2R)-2,3-dihydroxy-3-methylbutanoate = 3-methyl-2-oxobutanoate + H2O [RHEA:24809]

Not placed at a step:
Other members. Genes: ILV6 (DL546_001763, A0A420XWN2), ILV5 (DL546_009637, A0A420YP59)

Pathway: L-valine biosynthesis (amino-acid biosynthesis) in Coniochaeta pulveracea.
